superpathway of acetyl-CoA biosynthesis

Organism: Anacardium occidentale
Source: CashewCyc enzyme list, placed on PMN pathways by enzyme name (computationally predicted pathway/genome database)

Reactions in order:
[acetyl-CoA biosynthesis III (from citrate)]
1. citrate + coenzyme A + ATP => oxaloacetate + acetyl-CoA + phosphate + ADP (EC 2.3.3.8; ATP-CITRATE-PRO-S--LYASE-RXN)
   enzyme: ATP-citrate synthase, encoded by Anaoc.0005s0250, Anaoc.0760s0003, Anaoc.0008s0117, Anaoc.0002s0393, Anaoc.0002s0389, Anaoc.0008s1268
[pyruvate decarboxylation to acetyl CoA]
2. coenzyme A + a [pyruvate dehydrogenase E2 protein] N6-S-acetyldihydrolipoyl-L-lysine => acetyl-CoA + a [pyruvate dehydrogenase E2 protein] N6-dihydrolipoyl-L-lysine (EC 2.3.1.12; RXN0-1133)
   enzyme: lipoate acetyltransferase, encoded by Anaoc.0007s0525, Anaoc.0009s1265, Anaoc.0012s0134, Anaoc.1206s0008, Anaoc.0003s0622, Anaoc.0002s0595, Anaoc.0004s1031, Anaoc.0016s1552, Anaoc.0016s0686
   follows step 4
3. a [pyruvate dehydrogenase E2 protein] N6-dihydrolipoyl-L-lysine + NAD+ => a [pyruvate dehydrogenase E2 protein] N6-lipoyl-L-lysine + NADH + H+ (EC 1.8.1.4; RXN0-1132)
   enzyme: dihydrolipoamide dehydrogenase, encoded by Anaoc.0008s0142, Anaoc.0008s0055
4. pyruvate + a [pyruvate dehydrogenase E2 protein] N6-lipoyl-L-lysine + H+ => a [pyruvate dehydrogenase E2 protein] N6-S-acetyldihydrolipoyl-L-lysine + CO2 (EC 1.2.4.1; RXN0-1134)
   enzyme: pyruvate:[dihydrolipoyllysine-residue acetyltransferase]-lipoyllysine 2-oxidoreductase, encoded by Anaoc.0003s0185, Anaoc.0007s1486, Anaoc.0002s0838, Anaoc.0003s0741, Anaoc.0002s0490, Anaoc.0002s1818, Anaoc.0004s2314, Anaoc.0006s1659, Anaoc.0916s0010, Anaoc.0016s0147, Anaoc.0599s0023, Anaoc.0596s0029, Anaoc.0015s0251

Genes (30): Anaoc.0005s0250, Anaoc.0760s0003, Anaoc.0008s0117, Anaoc.0002s0393, Anaoc.0002s0389, Anaoc.0008s1268, Anaoc.0007s0525, Anaoc.0009s1265, Anaoc.0012s0134, Anaoc.1206s0008, Anaoc.0003s0622, Anaoc.0002s0595, Anaoc.0004s1031, Anaoc.0016s1552, Anaoc.0016s0686, Anaoc.0008s0142, Anaoc.0008s0055, Anaoc.0003s0185, Anaoc.0007s1486, Anaoc.0002s0838, Anaoc.0003s0741, Anaoc.0002s0490, Anaoc.0002s1818, Anaoc.0004s2314, Anaoc.0006s1659, Anaoc.0916s0010, Anaoc.0016s0147, Anaoc.0599s0023, Anaoc.0596s0029, Anaoc.0015s0251

Identifier: PWY-5173
Pathway class: Acetyl-CoA Biosynthesis
Sub-pathways: acetyl-CoA biosynthesis III (from citrate); pyruvate decarboxylation to acetyl CoA
Linked pathways: pyruvate -> Calvin-Benson-Bassham cycle -> glycolysis IV (plant cytosol)
Evidence in the reference record: curator inference

Summary (from the reference record of this pathway):
Acetyl-CoA is a central metabolite that plays important roles in many aspects of metabolism. In plant cells, there are at least four distinct acetyl-CoA pools in different subcellular compartments, the cytosol, the mitochondrion, the plastid, and the microbody. Each pool is used in the biosynthesis of distinct metabolites in the corresponding subcellular location. The cytosolic acetyl-CoAs are substrates for the synthesis of many secondary metabolites including flavonoids and terpenoids, and very long chain fatty acids which are themselves substrates for storage lipids and cuticle waxes. The mitochondrial acetyl-CoAs feed into the TCA cycle for the generation of energy and reducing power. The plastid acetyl-CoAs serve as precursors of de novo fatty acid biosynthesis. In the glyoxysome, acetyl-CoAs generated from the breakdown of storage lipids are converted to carbohydrates via the glyoxylate cycle and gluconeogenesis. Research advances in the recent years have addressed questions concerning where the individual acetyl-CoA pools are made from, especially for the mitochondrial, plastid and cytosolic pools. In the mitochondrion and plastid, acetyl-CoA is derived from pyruvate by pyruvate dehydrogenase complex composed of three enzyme activities, pyruvate dehydrogenase, dihydrolipoyl acetyltransferase, and dihydrolipoyl dehydrogenase. Pyruvate is generated from glycolysis in the cytosol which then enters the mitochondrion. In the plastid, pyruvate is generated from the Calvin cycle. Plants have two forms of pyruvate dehydrogenase complex, one in the plastid and the other in the mitochondrion. The two complexes differ in many aspects of enzyme characteristics and regulations. In the cytosol, acetyl-CoA is generated from citrate, which itself is derived from the TCA cycle and exported out of the mitochondrion. The conversion of citrate to acetyl-CoA is catalyzed by citrate-ATP lyase. This enzyme activity has only been detected in plants and vertebrates.
